Pentose phosphate pathway in Puccinia graminis f. sp. tritici (strain CRL 75-36-700-3 / race SCCL)
Subsystem of Path2Models BMID000000142840, a genome-scale metabolic model of Puccinia graminis f. sp. tritici (strain CRL 75-36-700-3 / race SCCL). It holds 16 reactions and 15 genes.
The model assigns no subsystems; reactions are grouped by the KEGG pathway of their KEGG reaction, so a group may be only a fragment of its pathway. Arrows are two-way because the pipeline did not curate directions.

- D-fructofuranose 1,6-bisphosphate(4-) <=> D-glyceraldehyde 3-phosphate + glycerone phosphate in the intracellular. D-fructose-1,6-bisphosphate D-glyceraldehyde-3-phosphate-lyase (glycerone-phosphate-forming) (EC 4.1.2.13), encoded by PGTG_01136. KEGG R01068, R01070.
- D-erythrose 4-phosphate(2-) + beta-D-fructofuranose 6-phosphate(2-) <=> sedoheptulose 7-phosphate(2-) + D-glyceraldehyde 3-phosphate in the intracellular. sedoheptulose-7-phosphate:D-glyceraldehyde-3-phosphate glyceronetransferase (EC 2.2.1.2), encoded by PGTG_01669. KEGG R01827, R08575.
- H(+) + D-fructofuranose 1,6-bisphosphate(4-) + ADP <=> ATP + beta-D-fructofuranose 6-phosphate(2-) in the intracellular. ATP:D-fructose-6-phosphate 1-phosphotransferase (EC 2.7.1.11), encoded by PGTG_05736 or PGTG_04973. KEGG R00756, R04779.
- H2O + D-fructofuranose 1,6-bisphosphate(4-) <=> beta-D-fructofuranose 6-phosphate(2-) + phosphate in the intracellular. D-Fructose-1,6-bisphosphate 1-phosphohydrolase (EC 3.1.3.11), encoded by PGTG_04973 or PGTG_05736. KEGG R00762, R04780.
- beta-D-fructofuranose 6-phosphate(2-) <=> alpha-D-glucose 6-phosphate(2-) in the intracellular. alpha-D-Glucose 6-phosphate ketol-isomerase (EC 5.3.1.9), encoded by PGTG_07534. KEGG R02740.
- alpha-D-glucose 6-phosphate(2-) <=> beta-D-glucose 6-phosphate(2-) in the intracellular. alpha-D-Glucose 6-phosphate ketol-isomerase (EC 5.1.3.15, 5.3.1.9), encoded by PGTG_07534 or PGTG_05095. KEGG R02739.
- H(+) + 6-O-phosphono-D-glucono-1,5-lactone + NADPH <=> NADP(+) + beta-D-glucose 6-phosphate(2-) in the intracellular. D-glucose-6-phosphate:NADP+ 1-oxidoreductase (EC 1.1.1.49), encoded by PGTG_06079. KEGG R00835, R02736.
- CO(2) + D-ribulose 5-phosphate(2-) + NADPH <=> 6-phosphonatooxy-D-gluconate + NADP(+) in the intracellular. 6-phospho-D-gluconate:NADP+ 2-oxidoreductase (decarboxylating) (EC 1.1.1.-, 1.1.1.44), encoded by PGTG_08717. KEGG R01528.
- H2O + 6-O-phosphono-D-glucono-1,5-lactone <=> H(+) + 6-phosphonatooxy-D-gluconate in the intracellular. 6-Phospho-D-glucono-1,5-lactone lactonohydrolase (EC 3.1.1.31), encoded by PGTG_14062. KEGG R02035.
- H(+) + AMP + D-fructofuranose 1,6-bisphosphate(4-) <=> ADP + beta-D-fructofuranose 6-phosphate(2-) in the intracellular. ADP:D-fructose-6-phosphate 1-phosphotransferase (EC 2.7.1.146), encoded by PGTG_04973 or PGTG_05736. KEGG R05805, R09084.
- H(+) + 2-deoxy-D-ribofuranose 5-phosphate(2-) + ADP <=> ATP + Deoxyribose in the intracellular. R02750 (EC 2.7.1.15), encoded by PGTG_14774. KEGG R02750.
- H(+) + AMP + 5-phosphoribosyl diphosphate <=> ATP + D-ribose 5-phosphate in the intracellular. ATP:D-ribose-5-phosphate diphosphotransferase (EC 2.7.6.1), encoded by PGTG_05022 or PGTG_06559. KEGG R01049.
- H(+) + ADP + D-ribose 5-phosphate <=> ATP + beta-D-ribose in the intracellular. ATP:D-ribose 5-phosphotransferase (EC 2.7.1.15), encoded by PGTG_14774. KEGG R01051.
- D-ribulose 5-phosphate(2-) <=> D-ribose 5-phosphate in the intracellular. D-ribose-5-phosphate aldose-ketose-isomerase (EC 5.3.1.20, 5.3.1.6), encoded by PGTG_09493. KEGG R01056.
- alpha-D-ribose 1-phosphate(2-) <=> D-ribose 5-phosphate in the intracellular. D-Ribose 1,5-phosphomutase (EC 5.4.2.2, 5.4.2.7), encoded by PGTG_06082. KEGG R01057.
- D-xylulose 5-phosphate(2-) <=> D-ribulose 5-phosphate(2-) in the intracellular. D-Ribulose-5-phosphate 3-epimerase (EC 5.1.3.1), encoded by PGTG_15408. KEGG R01529.

Genes: PGTG_01136, PGTG_05736, PGTG_04973, PGTG_07534, PGTG_05095, PGTG_14774, PGTG_05022, PGTG_06559, PGTG_09493, PGTG_15408, PGTG_08717, PGTG_14062, PGTG_06079, PGTG_01669, PGTG_06082